UDP-N-acetyl-alpha-D-glucosamine biosynthesis in Corynespora cassiicola Philippines

Class: Nucleotide-sugar biosynthesis. Proteins placed by automatic annotation (unreviewed entries).

Sub-pathway: N-acetyl-alpha-D-glucosamine 1-phosphate from alpha-D-glucosamine 6-phosphate (route I)
Step 1 of 2: glucosamine-phosphate N-acetyltransferase (EC 2.3.1.4). Genes: BS50DRAFT_572299 (A0A2T2NUL8)
  D-glucosamine 6-phosphate + acetyl-CoA = N-acetyl-D-glucosamine 6-phosphate + CoA + H(+) [RHEA:10292]
Step 2 of 2: phosphoacetylglucosamine mutase (EC 5.4.2.3). Genes: BS50DRAFT_634315 (A0A2T2NN89)
  N-acetyl-alpha-D-glucosamine 1-phosphate = N-acetyl-D-glucosamine 6-phosphate [RHEA:23804]

Sub-pathway: alpha-D-glucosamine 6-phosphate from D-fructose 6-phosphate
Step 1 of 1: glutamine--fructose-6-phosphate transaminase (isomerizing) (EC 2.6.1.16). Genes: BS50DRAFT_575389 (A0A2T2NIU6)
  D-fructose 6-phosphate + L-glutamine = D-glucosamine 6-phosphate + L-glutamate [RHEA:13237]

Not placed at a step:
Other members. Genes: BS50DRAFT_632065 (A0A2T2NXJ7), BS50DRAFT_27956 (A0A2T2PBA9)
